# AHCYL2
Organism: Homo sapiens
Evidence: text mining, prediction, high-throughput screens or automatic expansion of pathway diagrams; not curated as such by hand
Identifier: Q96HN2
Protein name: S-adenosylhomocysteine hydrolase-like protein 2

Text-mined or predicted regulation:
1. Transcription factors without a cited paper, each regulates transcription of AHCYL2: ARID3A, BACH1, CREB1, CREM, GTF2B, HMBOX1, KLF5, MAFB, MAFG, MEIS2, MNT, NEUROD1, NFE2, NFE2L1, NFE2L2, NFYA, PAX8, PBX2, PDX1, POU5F1, RELB, SMAD1, TBP, TERF1, ZEB2, ZNF143, ZNF197, ZNF207, ZNF750 [ReMap, DoRothEA confidence D]; CEBPA, E2F1, E2F4, EGR1, ESR1, ETS1, FOS, FOXA1, FOXP1, GATA3, HNF4A, MITF, RUNX1, SOX2, STAT1, TAL1, TFAP2C, ZNF263 [PAZAR, DoRothEA confidence D]; CTCF [ENCODE-proximal, PAZAR, DoRothEA confidence D]; GATA2 [JASPAR, PAZAR, DoRothEA confidence C]; GFI1B, IRF4 [HOCOMOCO, ReMap, DoRothEA confidence C]; RAD21, SIX5 [ENCODE-proximal]; SPI1 [PAZAR, ReMap, DoRothEA confidence B]

Intercellular roles and location: intracellular